A KEGG organism pathway
Organism: Crassostrea virginica (eastern oyster) (Eukaryotes > Animals > other Protostomes > Mollusks)
Derived from the reference map by orthology, which does not show that the pathway is active here.

[Reaction sequence 1]
1) Acetyl-CoA <=> Acetoacetyl-CoA. 2 Acetyl-CoA <=> CoA + Acetoacetyl-CoA (R00238, EC 2.3.1.9). Catalysed by acetyl-CoA C-acetyltransferase: 111104248, 111104702, 111105615.
2) Acetoacetyl-CoA + Acetyl-CoA => (S)-3-Hydroxy-3-methylglutaryl-CoA. (S)-3-Hydroxy-3-methylglutaryl-CoA + CoA <=> Acetyl-CoA + H2O + Acetoacetyl-CoA (R01978, EC 2.3.3.10). Catalysed by hydroxymethylglutaryl-CoA synthase: 111122171.
3) (S)-3-Hydroxy-3-methylglutaryl-CoA => (R)-Mevalonate. (R)-Mevalonate + CoA + 2 NADP+ <=> (S)-3-Hydroxy-3-methylglutaryl-CoA + 2 NADPH + 2 H+ (R02082, EC 1.1.1.34). Catalysed by hydroxymethylglutaryl-CoA reductase (NADPH): 111128327.
4) (R)-Mevalonate => (R)-5-Phosphomevalonate. ATP + (R)-Mevalonate <=> ADP + (R)-5-Phosphomevalonate (R02245, EC 2.7.1.36). Catalysed by mevalonate kinase: 111132335.
5) (R)-5-Phosphomevalonate => (R)-5-Diphosphomevalonate. ATP + (R)-5-Phosphomevalonate <=> ADP + (R)-5-Diphosphomevalonate (R03245, EC 2.7.4.2). Catalysed by phosphomevalonate kinase: 111127753, 111131711.
6) (R)-5-Diphosphomevalonate => Isopentenyl diphosphate. ATP + (R)-5-Diphosphomevalonate <=> ADP + Orthophosphate + Isopentenyl diphosphate + CO2 (R01121, EC 4.1.1.33). Catalysed by diphosphomevalonate decarboxylase: 111133348.
7) Isopentenyl diphosphate <=> Dimethylallyl diphosphate (R01123, EC 5.3.3.2). Catalysed by isopentenyl-diphosphate Delta-isomerase: 111115323, 111115368.

[Reaction sequence 2]
1) Dimethylallyl diphosphate + Isopentenyl diphosphate => Geranyl diphosphate. Dimethylallyl diphosphate + Isopentenyl diphosphate <=> Diphosphate + Geranyl diphosphate (R01658, EC 2.5.1.1). Catalysed by farnesyl diphosphate synthase: 111113141, 111120824; geranylgeranyl diphosphate synthase, type III: 111119115.
2) Geranyl diphosphate + Isopentenyl diphosphate => trans,trans-Farnesyl diphosphate. Geranyl diphosphate + Isopentenyl diphosphate <=> Diphosphate + trans,trans-Farnesyl diphosphate (R02003, EC 2.5.1.10). Catalysed by farnesyl diphosphate synthase: 111113141, 111120824; geranylgeranyl diphosphate synthase, type III: 111119115.
3) trans,trans-Farnesyl diphosphate + Isopentenyl diphosphate => Geranylgeranyl diphosphate. trans,trans-Farnesyl diphosphate + Isopentenyl diphosphate <=> Diphosphate + Geranylgeranyl diphosphate (R02061, EC 2.5.1.29). Catalysed by geranylgeranyl diphosphate synthase, type III: 111119115.

[Further reactions]
trans,trans-Farnesyl diphosphate => ditrans,polycis-Polyprenyl diphosphate. trans,trans-Farnesyl diphosphate + n Isopentenyl diphosphate <=> ditrans,polycis-Polyprenyl diphosphate + n Diphosphate (R05556, EC 2.5.1.87). Catalysed by ditrans,polycis-polyprenyl diphosphate synthase: 111103286, 111103374; dehydrodolichyl diphosphate syntase complex subunit NUS1: 111103307.
trans,trans-Farnesyl diphosphate => all-trans-Decaprenyl diphosphate. trans,trans-Farnesyl diphosphate + 7 Isopentenyl diphosphate <=> all-trans-Decaprenyl diphosphate + 7 Diphosphate (R09249, EC 2.5.1.91). Catalysed by decaprenyl-diphosphate synthase subunit 1: 111123669; decaprenyl-diphosphate synthase subunit 2: 111104137, 111104176.
trans,trans-Farnesyl diphosphate => S-Farnesyl protein. trans,trans-Farnesyl diphosphate + Protein-cysteine <=> S-Farnesyl protein + Diphosphate (R09844, EC 2.5.1.58). Catalysed by protein farnesyltransferase subunit beta: 111128154, 111128458; protein farnesyltransferase/geranylgeranyltransferase type-1 subunit alpha: 111137241.
S-Farnesyl protein => Protein C-terminal S-farnesyl-L-cysteine. S-Farnesyl protein + H2O <=> Protein C-terminal S-farnesyl-L-cysteine + Peptide (R09845, EC 3.4.24.84). Catalysed by STE24 endopeptidase: 111099713, 111101097; intramembrane prenyl-peptidase: 111128863, 111129201.
Protein C-terminal S-farnesyl-L-cysteine => Protein C-terminal S-farnesyl-L-cysteine methyl ester. S-Adenosyl-L-methionine + Protein C-terminal S-farnesyl-L-cysteine <=> S-Adenosyl-L-homocysteine + Protein C-terminal S-farnesyl-L-cysteine methyl ester (R04496, EC 2.1.1.100). Catalysed by protein-S-isoprenylcysteine O-methyltransferase: 111133475.
Farnesylcysteine => 2-trans,6-trans-Farnesal. Farnesylcysteine + Oxygen + H2O <=> 2-trans,6-trans-Farnesal + L-Cysteine + Hydrogen peroxide (R09562, EC 1.8.3.5, 1.8.3.6). Catalysed by prenylcysteine oxidase / farnesylcysteine lyase: 111113709.

This pathway is Terpenoid backbone biosynthesis - Crassostrea virginica (eastern oyster).
KEGG pathway cvn00900
Class: Metabolism > Metabolism of terpenoids and polyketides

[Modules complete in this genome]
C10-C20 isoprenoid biosynthesis, non-plant eukaryotes (M00367)
C5 isoprenoid biosynthesis, mevalonate pathway (M00095)
